L-tryptophan biosynthesis in Chryseobacterium koreense CCUG 49689

Class: Amino-acid biosynthesis. Proteins placed by automatic annotation (unreviewed entries).

Sub-pathway: L-tryptophan from chorismate
Step 5 of 5: tryptophan synthase (EC 4.2.1.20). Genes: trpB (ACM44_12435, A0A0J7IX47)
  (1S,2R)-1-C-(indol-3-yl)glycerol 3-phosphate + L-serine = D-glyceraldehyde 3-phosphate + L-tryptophan + H2O [RHEA:10532]
